# Vesicle trafficking > post-Golgi trafficking > coat protein recruiting

Organism: Petunia axillaris
Source: MapMan bin assignment (PLAZA 5.0)

Vesicle trafficking > post-Golgi trafficking > coat protein recruiting > ARF-GTPase (6):
Peaxi162Scf00297g01027, Peaxi162Scf00357g00065, Peaxi162Scf00467g00915, Peaxi162Scf00745g00861, Peaxi162Scf00815g00342, Peaxi162Scf00952g00110

Vesicle trafficking > post-Golgi trafficking > coat protein recruiting > ARF-GTPase guanyl-nucleotide exchange (8):
Peaxi162Scf00006g03411, Peaxi162Scf00021g01518, Peaxi162Scf00166g01031, Peaxi162Scf00187g01013, Peaxi162Scf00222g00234, Peaxi162Scf00362g00022, Peaxi162Scf00560g00025, Peaxi162Scf00629g00114

Vesicle trafficking > post-Golgi trafficking > coat protein recruiting > ARF-GTPase activation (13):
Peaxi162Scf00003g05391, Peaxi162Scf00045g00031, Peaxi162Scf00094g01917, Peaxi162Scf00128g01776, Peaxi162Scf00137g00107, Peaxi162Scf00165g01842, Peaxi162Scf00171g00248, Peaxi162Scf00267g00018, Peaxi162Scf00314g00540, Peaxi162Scf00329g00715, Peaxi162Scf00460g00015, Peaxi162Scf01168g00015, Peaxi162Scf01216g00003

Identifier: 22.3.2
Parent bin: Vesicle trafficking > post-Golgi trafficking
Child terms with annotated genes: Vesicle trafficking > post-Golgi trafficking > coat protein recruiting > ARF-GTPase (6); Vesicle trafficking > post-Golgi trafficking > coat protein recruiting > ARF-GTPase guanyl-nucleotide exchange (8); Vesicle trafficking > post-Golgi trafficking > coat protein recruiting > ARF-GTPase activation (13)
